Lipid IV(A) biosynthesis in Epilithonimonas xixisoli

Class: Glycolipid biosynthesis. Proteins placed by automatic annotation (unreviewed entries).

Sub-pathway: lipid IV(A) from (3R)-3-hydroxytetradecanoyl-[acyl-carrier-protein] and UDP-N-acetyl-alpha-D-glucosamine
Step 2 of 6: UDP-3-O-acyl-N-acetylglucosamine deacetylase (EC 3.5.1.108); 3-hydroxyacyl-[acyl-carrier-protein] dehydratase (EC 4.2.1.59). Genes: fabZ (B0I22_3212, A0A4R8IEA5)
  a UDP-3-O-[(3R)-3-hydroxyacyl]-N-acetyl-alpha-D-glucosamine + H2O = a UDP-3-O-[(3R)-3-hydroxyacyl]-alpha-D-glucosamine + acetate [RHEA:67816]
  a (3R)-hydroxyacyl-[ACP] = a (2E)-enoyl-[ACP] + H2O [RHEA:13097]
Step 6 of 6: tetraacyldisaccharide 4'-kinase (EC 2.7.1.130). Genes: lpxK (B0I22_1609, A0A4R8I616)
  a lipid A disaccharide + ATP = a lipid IVA + ADP + H(+) [RHEA:67840]
